Organism: Botryobasidium botryosum FD-172 SS1. Proteins placed by automatic annotation (unreviewed entries).

Other members. Genes: BOTBODRAFT_155366 (A0A067MR61)

Pathway: ergosterol biosynthesis (steroid metabolism) in Botryobasidium botryosum FD-172 SS1.
